One subsystem of AGORA2 Cedecea davisae DSM 4568, a genome-scale metabolic model of Cedecea davisae DSM 4568, version 2.01: 11 reactions and 11 genes.

reaction | equation | compartment | EC | gene rule | PMID
3-aminobutyryl-CoA ammonia-lyase | L-3-Aminobutyryl-CoA + H+ -> crotonoyl-CoA(4-) + Ammonium | cytosol | 4.3.1.14 | g.32230.CDS.4311 | -
4-hydroxy-tetrahydrodipicolinate synthase | L-Aspartate 4-semialdehyde + Pyruvate <-> 4-hydroxy-tetrahydrodipicolinate + H2O + H+ | cytosol | - | 566551.4.3036.peg | -
4-hydroxy-tetrahydrodipicolinate reductase | 4-hydroxy-tetrahydrodipicolinate + H+ + NADH <-> H2O + NAD+ + 2,3,4,5-Tetrahydrodipicolinate | cytosol | - | 566551.4.453.peg | -
tetrahydrodipicolinate succinylase | H2O + Succinyl-CoA + 2,3,4,5-Tetrahydrodipicolinate -> CoA + N-Succinyl-2-L-amino-6-oxoheptanedioate | cytosol | 2.3.1.117 | 566551.4.568.peg | -
succinyldiaminopimelate transaminase | 2-Oxoglutarate + N-Succinyl-LL-2,6-diaminoheptanedioate <-> L-glutamate + N-Succinyl-2-L-amino-6-oxoheptanedioate | cytosol | 2.6.1.17 | 566551.4.3948_8.peg | -
Lysine biosynthesis AAA pathway 2/AcetylCoA to Lysine | N2-Acetyl-L-aminoadipyl-delta-phosphate + NADPH -> N2-Acetyl-L-aminoadipate semialdehyde + NADP+ + phosphate | cytosol | - | g.32230.CDS.4308 | -
N-acetyl-L,L-diaminopimelate deacetylase | H2O + N6-Acetyl-LL-2,6-diaminoheptanedioate <-> LL-2,6-Diaminoheptanedioate + Acetate | cytosol | 3.5.1.47 | 566551.4.4433_17.peg | -
diaminopimelate decarboxylase | meso-2,6-Diaminoheptanedioate + H+ -> CO2 + L-lysine | cytosol | 4.1.1.20 | 566551.4.2788_21.peg | -
Lysine 2,3-aminomutase (EC 5.4.3.2) | L-lysine <-> (3S)-3,6-Diaminohexanoate | cytosol | 5.4.3.2 | g.32230.CDS.494 | -
lysine decarboxylase | H+ + L-lysine -> 1,5-Diaminopentane + CO2 | cytosol | 4.1.1.18 | g.32230.CDS.248 | -
succinyl-diaminopimelate desuccinylase | H2O + N-Succinyl-LL-2,6-diaminoheptanedioate -> LL-2,6-Diaminoheptanedioate + Succinate | cytosol | 3.5.1.18 | 566551.4.3029.peg | -

Subsystem: Lysine metabolism